Pathway: Glycerophospholipid metabolism - Zymoseptoria tritici
KEGG pathway ztr00564
Organism: Zymoseptoria tritici (Eukaryotes > Fungi > Ascomycetes > Dothideomycetes)
Projected from a reference pathway through KEGG orthologs, so not all of it need apply to this organism.
Class: Metabolism > Lipid metabolism

Phosphatidylcholine (PC) biosynthesis, PE => PC (module M00091, complete in this genome)
1) Phosphatidylethanolamine => Phosphatidyl-N-methylethanolamine. S-Adenosyl-L-methionine + Phosphatidylethanolamine <=> S-Adenosyl-L-homocysteine + Phosphatidyl-N-methylethanolamine (R02056, EC 2.1.1.17). Catalysed by phosphatidylethanolamine/phosphatidyl-N-methylethanolamine N-methyltransferase: MYCGRDRAFT_66684; phosphatidylethanolamine N-methyltransferase: MYCGRDRAFT_75665.
2) Phosphatidyl-N-methylethanolamine => Phosphatidyl-N-dimethylethanolamine. S-Adenosyl-L-methionine + Phosphatidyl-N-methylethanolamine <=> S-Adenosyl-L-homocysteine + Phosphatidyl-N-dimethylethanolamine (R03424, EC 2.1.1.71). Catalysed by phosphatidylethanolamine/phosphatidyl-N-methylethanolamine N-methyltransferase: MYCGRDRAFT_66684.
3) Phosphatidyl-N-dimethylethanolamine => Phosphatidylcholine. S-Adenosyl-L-methionine + Phosphatidyl-N-dimethylethanolamine <=> S-Adenosyl-L-homocysteine + Phosphatidylcholine (R01320, EC 2.1.1.71). Catalysed by phosphatidylethanolamine/phosphatidyl-N-methylethanolamine N-methyltransferase: MYCGRDRAFT_66684.

Phosphatidylethanolamine (PE) biosynthesis, ethanolamine => PE (module M00092, complete in this genome)
1) Ethanolamine => Ethanolamine phosphate. ATP + Ethanolamine <=> ADP + Ethanolamine phosphate (R01468, EC 2.7.1.82). Catalysed by ethanolamine kinase: MYCGRDRAFT_102831.
2) Ethanolamine phosphate => CDP-ethanolamine. CTP + Ethanolamine phosphate <=> Diphosphate + CDP-ethanolamine (R02038, EC 2.7.7.14). Catalysed by ethanolamine-phosphate cytidylyltransferase: MYCGRDRAFT_88222.
3) CDP-ethanolamine => Phosphatidylethanolamine. CDP-ethanolamine + 1,2-Diacyl-sn-glycerol <=> CMP + Phosphatidylethanolamine (R02057, EC 2.7.8.1). Catalysed by ethanolaminephosphotransferase: MYCGRDRAFT_111641, MYCGRDRAFT_72446.

Phosphatidylethanolamine (PE) biosynthesis, PA => PS => PE (module M00093, complete in this genome)
1) Phosphatidate => CDP-diacylglycerol. CTP + Phosphatidate <=> Diphosphate + CDP-diacylglycerol (R01799, EC 2.7.7.41). Catalysed by phosphatidate cytidylyltransferase: MYCGRDRAFT_110994.
2) CDP-diacylglycerol => Phosphatidylserine. CDP-diacylglycerol + L-Serine <=> CMP + Phosphatidylserine (R01800, EC 2.7.8.8). Catalysed by CDP-diacylglycerol---serine O-phosphatidyltransferase: MYCGRDRAFT_111248.
3) Phosphatidylserine => Phosphatidylethanolamine. Phosphatidylserine <=> Phosphatidylethanolamine + CO2 (R02055, EC 4.1.1.65). Catalysed by phosphatidylserine decarboxylase: MYCGRDRAFT_111085, MYCGRDRAFT_36264, MYCGRDRAFT_66175.

Phosphatidylcholine (PC) biosynthesis, choline => PC (module M00090, partly present)
1) Choline => Choline phosphate. ATP + Choline <=> ADP + Choline phosphate (R01021, EC 2.7.1.32). Catalysed by choline kinase: MYCGRDRAFT_37582.
2) Choline phosphate => CDP-choline. CTP + Choline phosphate <=> Diphosphate + CDP-choline (R01890, EC 2.7.7.15). Catalysed by choline-phosphate cytidylyltransferase: MYCGRDRAFT_24612.
3) CDP-choline => Phosphatidylcholine. Reaction R01321. No gene is listed for this step.

Further reactions
* Phosphatidylcholine => Phosphatidate. Phosphatidylcholine + H2O <=> Phosphatidate + Choline (R01310, EC 3.1.4.4). Catalysed by phospholipase D1/2: MYCGRDRAFT_35527, MYCGRDRAFT_48706, MgPLD1 (MYCGRDRAFT_65665).
* Phosphatidate => 1,2-Diacyl-sn-glycerol. Phosphatidate + H2O <=> 1,2-Diacyl-sn-glycerol + Orthophosphate (R02239, EC 3.1.3.4). Catalysed by phosphatidate phosphatase LPIN: MYCGRDRAFT_41117; diacylglycerol diphosphate phosphatase / phosphatidate phosphatase: MYCGRDRAFT_83941.
* 1,2-Diacyl-sn-glycerol => Diacylglycerylhomoserine. 1,2-Diacyl-sn-glycerol + S-Adenosyl-L-methionine <=> Diacylglycerylhomoserine + 5'-Methylthioadenosine (R09072). Catalysed by betaine lipid synthase: MYCGRDRAFT_39597.
* Diacylglycerylhomoserine => Diacylglyceryl-N,N,N-trimethylhomoserine. Diacylglycerylhomoserine + 3 S-Adenosyl-L-methionine <=> Diacylglyceryl-N,N,N-trimethylhomoserine + 3 S-Adenosyl-L-homocysteine (R09073). Catalysed by betaine lipid synthase: MYCGRDRAFT_39597.
* 1,2-Diacyl-sn-glycerol => Phosphatidate. CTP + 1,2-Diacyl-sn-glycerol <=> CDP + Phosphatidate (R09944, EC 2.7.1.174). Catalysed by diacylglycerol kinase (CTP): MYCGRDRAFT_34966.
* Phosphatidylcholine => 1-Acyl-sn-glycero-3-phosphocholine. Phosphatidylcholine + H2O <=> 1-Acyl-sn-glycero-3-phosphocholine + Fatty acid (R01315, EC 3.1.1.4). Catalysed by TAG lipase / steryl ester hydrolase / phospholipase A2 / LPA acyltransferase: MYCGRDRAFT_86046; cytosolic phospholipase A2: MYCGRDRAFT_11011.
* 1-Acyl-sn-glycero-3-phosphocholine => Phosphatidylcholine. Acyl-CoA + 1-Acyl-sn-glycero-3-phosphocholine <=> CoA + Phosphatidylcholine (R01318, EC 2.3.1.23). Catalysed by lysophospholipid acyltransferase: MYCGRDRAFT_74592.
* 1-Acyl-sn-glycero-3-phosphocholine => sn-Glycero-3-phosphocholine. 1-Acyl-sn-glycero-3-phosphocholine + H2O <=> sn-Glycero-3-phosphocholine + Fatty acid (R02746, EC 3.1.1.5). Catalysed by lysophospholipase I: MYCGRDRAFT_49989, MYCGRDRAFT_27804; lysophospholipid hydrolase: MYCGRDRAFT_84945.
* sn-Glycero-3-phosphocholine => sn-Glycerol 3-phosphate + Choline. sn-Glycero-3-phosphocholine + H2O <=> Choline + sn-Glycerol 3-phosphate (R01030, EC 3.1.4.46). Catalysed by glycerophosphoryl diester phosphodiesterase: MYCGRDRAFT_68702; glycerophosphodiester phosphodiesterase: MYCGRDRAFT_110829.
* sn-Glycerol 3-phosphate <=> Glycerone phosphate. sn-Glycerol 3-phosphate + NAD+ <=> Glycerone phosphate + NADH + H+ (R00842, EC 1.1.1.8). Catalysed by glycerol-3-phosphate dehydrogenase (NAD+): MYCGRDRAFT_110147.
* Acylglycerone phosphate => 1-Acyl-sn-glycerol 3-phosphate. 1-Acyl-sn-glycerol 3-phosphate + NADP+ <=> Acylglycerone phosphate + NADPH + H+ (R02756, EC 1.1.1.101). Catalysed by 1-acylglycerone phosphate reductase: MYCGRDRAFT_57585, MYCGRDRAFT_94547, MYCGRDRAFT_32734.
* 1-Acyl-sn-glycerol 3-phosphate => Phosphatidate. Phosphatidate + CoA <=> 1-Acyl-sn-glycerol 3-phosphate + Acyl-CoA (R02241, EC 2.3.1.51). Catalysed by lysophosphatidate acyltransferase: MYCGRDRAFT_85380; lysophospholipid acyltransferase: MYCGRDRAFT_74592; TAG lipase / steryl ester hydrolase / phospholipase A2 / LPA acyltransferase: MYCGRDRAFT_86046; 1-acylglycerol-3-phosphate O-acyltransferase: MYCGRDRAFT_70410.
* sn-Glycerol 3-phosphate <=> Glycerone phosphate. sn-Glycerol 3-phosphate + FAD <=> Glycerone phosphate + FADH2 (R00848, EC 1.1.5.3). Catalysed by glycerol-3-phosphate dehydrogenase: MYCGRDRAFT_77377.
* sn-Glycerol 3-phosphate => 1-Acyl-sn-glycerol 3-phosphate. sn-Glycerol 3-phosphate + Acyl-CoA <=> 1-Acyl-sn-glycerol 3-phosphate + CoA (R00851, EC 2.3.1.15). Catalysed by glycerol-3-phosphate O-acyltransferase / dihydroxyacetone phosphate acyltransferase: MYCGRDRAFT_56708.
* 2-Acyl-sn-glycero-3-phosphocholine => sn-Glycero-3-phosphocholine. 2-Acyl-sn-glycero-3-phosphocholine + H2O <=> sn-Glycero-3-phosphocholine + Fatty acid (R02747, EC 3.1.1.5). Catalysed by lysophospholipid hydrolase: MYCGRDRAFT_84945.
* Phosphatidylethanolamine => Phosphatidate. Phosphatidylethanolamine + H2O <=> Ethanolamine + Phosphatidate (R02051, EC 3.1.4.4). Catalysed by phospholipase D1/2: MYCGRDRAFT_35527, MYCGRDRAFT_48706, MgPLD1.
* Phosphatidylethanolamine => 1-Acyl-sn-glycero-3-phosphoethanolamine. Phosphatidylethanolamine + H2O <=> 1-Acyl-sn-glycero-3-phosphoethanolamine + Fatty acid (R02053, EC 3.1.1.4). Catalysed by TAG lipase / steryl ester hydrolase / phospholipase A2 / LPA acyltransferase: MYCGRDRAFT_86046; cytosolic phospholipase A2: MYCGRDRAFT_11011.
* 1-Acyl-sn-glycero-3-phosphoethanolamine => sn-Glycero-3-phosphoethanolamine. 1-Acyl-sn-glycero-3-phosphoethanolamine + H2O <=> Fatty acid + sn-Glycero-3-phosphoethanolamine (R03416, EC 3.1.1.5). Catalysed by lysophospholipase I: MYCGRDRAFT_49989, MYCGRDRAFT_27804; lysophospholipid hydrolase: MYCGRDRAFT_84945.
* sn-Glycero-3-phosphoethanolamine => Ethanolamine + sn-Glycerol 3-phosphate. sn-Glycero-3-phosphoethanolamine + H2O <=> Ethanolamine + sn-Glycerol 3-phosphate (R01470, EC 3.1.4.46). Catalysed by glycerophosphoryl diester phosphodiesterase: MYCGRDRAFT_68702; glycerophosphodiester phosphodiesterase: MYCGRDRAFT_110829.
* 1-Acyl-sn-glycero-3-phosphoethanolamine => Phosphatidylethanolamine. Phosphatidylethanolamine + CoA <=> 1-Acyl-sn-glycero-3-phosphoethanolamine + Acyl-CoA (R04480, EC 2.3.1.23). Catalysed by lysophospholipid acyltransferase: MYCGRDRAFT_74592.
* 2-Acyl-sn-glycero-3-phosphoethanolamine => sn-Glycero-3-phosphoethanolamine. 2-Acyl-sn-glycero-3-phosphoethanolamine + H2O <=> Fatty acid + sn-Glycero-3-phosphoethanolamine (R03417, EC 3.1.1.5). Catalysed by lysophospholipid hydrolase: MYCGRDRAFT_84945.
* CDP-diacylglycerol => Phosphatidylglycerophosphate. CDP-diacylglycerol + sn-Glycerol 3-phosphate <=> CMP + Phosphatidylglycerophosphate (R01801, EC 2.7.8.5). Catalysed by CDP-diacylglycerol---glycerol-3-phosphate 3-phosphatidyltransferase: MYCGRDRAFT_45693.
* Phosphatidylglycerophosphate => Phosphatidylglycerol. Phosphatidylglycerophosphate + H2O <=> Phosphatidylglycerol + Orthophosphate (R02029, EC 3.1.3.27). Catalysed by phosphatidylglycerophosphatase: MYCGRDRAFT_55823.
* Phosphatidylglycerol => 1,2-Diacyl-sn-glycerol + 1,2-Diacyl-sn-glycerol. Phosphatidylglycerol + H2O <=> 1,2-Diacyl-sn-glycerol + sn-Glycerol 3-phosphate (R02027, EC 3.1.4.-). Catalysed by phosphatidylglycerol phospholipase C: MYCGRDRAFT_26090.
* CDP-diacylglycerol + Phosphatidylglycerol => Cardiolipin. Phosphatidylglycerol + CDP-diacylglycerol <=> Cardiolipin + CMP (R02030, EC 2.7.8.41). Catalysed by cardiolipin synthase (CMP-forming): MYCGRDRAFT_27012.
* Cardiolipin => Monolysocardiolipin. Cardiolipin + H2O <=> Monolysocardiolipin + Fatty acid (R09038, EC 3.1.1.-). Catalysed by cardiolipin-specific phospholipase: MYCGRDRAFT_87682.
* Monolysocardiolipin => Cardiolipin. Acyl-CoA + Monolysocardiolipin <=> CoA + Cardiolipin (R09037, EC 2.3.1.-). Catalysed by monolysocardiolipin acyltransferase: MYCGRDRAFT_38006.
* CDP-diacylglycerol => 1-Phosphatidyl-D-myo-inositol. CDP-diacylglycerol + myo-Inositol <=> CMP + 1-Phosphatidyl-D-myo-inositol (R01802, EC 2.7.8.11). Catalysed by CDP-diacylglycerol--inositol 3-phosphatidyltransferase: MYCGRDRAFT_37538.
* 1-Acylglycerophosphoinositol => 1-Phosphatidyl-D-myo-inositol. Acyl-CoA + 1-Acylglycerophosphoinositol <=> CoA + 1-Phosphatidyl-D-myo-inositol (R09034, EC 2.3.1.-). Catalysed by lysophospholipid acyltransferase: MYCGRDRAFT_74592.
* 1-Acyl-sn-glycero-3-phosphoserine => Phosphatidylserine. Acyl-CoA + 1-Acyl-sn-glycero-3-phosphoserine <=> CoA + Phosphatidylserine (R09035, EC 2.3.1.-). Catalysed by lysophospholipid acyltransferase: MYCGRDRAFT_74592.
* 1-Acyl-sn-glycero-3-phosphoglycerol => Phosphatidylglycerol. Acyl-CoA + 1-Acyl-sn-glycero-3-phosphoglycerol <=> CoA + Phosphatidylglycerol (R09036, EC 2.3.1.-). Catalysed by lysophospholipid acyltransferase: MYCGRDRAFT_74592.

Other genes on the map
* MYCGRDRAFT_41969: hypothetical protein [K13333; EC 3.1.1.5]
* MYCGRDRAFT_107391: hypothetical protein [K13333; EC 3.1.1.5]
* MYCGRDRAFT_64715: hypothetical protein [K13333; EC 3.1.1.5]

Modules complete in this genome
* Phosphatidylcholine (PC) biosynthesis, PE => PC (M00091)
* Phosphatidylethanolamine (PE) biosynthesis, ethanolamine => PE (M00092)
* Phosphatidylethanolamine (PE) biosynthesis, PA => PS => PE (M00093)
